Ubiquinone biosynthesis in Aurantiacibacter marinus

Class: Cofactor biosynthesis. Proteins placed by automatic annotation (unreviewed entries).

Member: 4-hydroxybenzoate polyprenyltransferase (EC 2.5.1.39). Genes: ubiA (AAV99_06770, A0A0H0XNF6)
  all-trans-octaprenyl diphosphate + 4-hydroxybenzoate = 4-hydroxy-3-(all-trans-octaprenyl)benzoate + diphosphate [RHEA:27782]
Member: 2-methoxy-6-polyprenyl-1,4-benzoquinol methylase (EC 2.1.1.201); demethylmenaquinone methyltransferase (EC 2.1.1.163). Genes: ubiE (AAV99_02315, A0A0H0XQ48)
  a 2-methoxy-6-(all-trans-polyprenyl)benzene-1,4-diol + S-adenosyl-L-methionine = a 5-methoxy-2-methyl-3-(all-trans-polyprenyl)benzene-1,4-diol + S-adenosyl-L-homocysteine + H(+) [RHEA:28286]
  a 2-demethylmenaquinol + S-adenosyl-L-methionine = a menaquinol + S-adenosyl-L-homocysteine + H(+) [RHEA:42640]
Member: 3-demethylubiquinol 3-O-methyltransferase (EC 2.1.1.64); 2-polyprenyl-6-hydroxyphenol methylase (EC 2.1.1.222). Genes: ubiG (AAV99_02810, A0A0H0XQB5)
  a 3-demethylubiquinol + S-adenosyl-L-methionine = a ubiquinol + S-adenosyl-L-homocysteine + H(+) [RHEA:44380]
  a 3-(all-trans-polyprenyl)benzene-1,2-diol + S-adenosyl-L-methionine = a 2-methoxy-6-(all-trans-polyprenyl)phenol + S-adenosyl-L-homocysteine + H(+) [RHEA:31411]
Member: 3-demethoxyubiquinol 3-hydroxylase (EC 1.14.99.60). Genes: coq7 (AAV99_04445, A0A0H0XS39)
  a 5-methoxy-2-methyl-3-(all-trans-polyprenyl)benzene-1,4-diol + AH2 + O2 = a 3-demethylubiquinol + A + H2O [RHEA:50908]
Other members. Genes: AAV99_06415 (A0A0H0XNB3), AAV99_02310 (A0A0H0XPC7)
